External stimuli response > symbiont > common symbiotic signalling pathway (CSSP) > LysM receptor kinase (NFR1/LYK3)
Zea mays, MapMan bin assignment (MapMan store resource 537)

Identifier: 26.10.1.1
Parent bin: External stimuli response > symbiont > common symbiotic signalling pathway (CSSP)

Genes assigned to this bin (2):
- LOC100281590 (protein kinase)
- LOC100281550 (protein kinase)
